Galactose metabolism in Serpentinicella alkaliphila

Class: Carbohydrate metabolism. Proteins placed by automatic annotation (unreviewed entries).

Member: UDP-glucose 4-epimerase (EC 5.1.3.2). Genes: EDD79_10413 (A0A4R2T5N7)
  UDP-alpha-D-glucose = UDP-alpha-D-galactose [RHEA:22168]
